Condensation of Prometaphase Chromosomes

Organism: Danio rerio
Source: Reactome R-DRE-2514853; GO: mitotic chromosome condensation (GO:0007076)

Inferred computationally, by protein orthology, from the curated human pathway; names of forms and residue numbers follow that pathway's proteins.

References, PMID: 14607834, 9774278, 18977199, 19608861, 19915589, 15146063, 17356064, 20703077, 17066080, 11136719, 7954811, 9160743, 19481522, 15572404, 9288743, 17525332

Part of: Mitotic Prometaphase

Steps in order:

1. CK2 phosphorylates condensin I subunits
Equation: Condensin I + 4 ATP => CK2 Phosphorylated Condensin I + 4 ADP
Takes place in: cytosol
Catalyst: Casein kinase II, protein serine/threonine kinase activity (EC 2.7.11.-)
Where:
  Condensin I = complex of NCAPD2, NCAPG, Ghost homologue of SMC4, SMC2, NCAPH
  CK2 Phosphorylated Condensin I = complex of phospho-ncapg, p-S-NCAPD2, phospho-ncaph, SMC2, Ghost homologue of p-S-SMC4
  phospho-ncapg: with O-phospho-L-serine
  p-S-NCAPD2: with O-phospho-L-serine
  phospho-ncaph: with O-phospho-L-serine at 570
  Casein kinase II = complex of 2 CSNK2(A1:A1/A1:A2/A2:A2), 2 CSNK2B
  CSNK2(A1:A1/A1:A2/A2:A2) = any of CSNK2A1 dimer, CSNK2A2 dimer, CSNK2A1:CSNK2A2
  CSNK2A1 dimer = complex of 2 A0A0R4IE41
  CSNK2A2 dimer = complex of 2 CSNK2A2 (csnk2a2b)
  CSNK2A1:CSNK2A2 = complex of CSNK2A2 (csnk2a2b), A0A0R4IE41
References, PMID: 14607834, 17066080
Leads to: step 2

2. Dephosphorylation of CK2-modified condensin I
Equation: CK2 Phosphorylated Condensin I + 4 H2O => 6 Pi + Condensin I
Takes place in: cytosol
Catalyst: Unknown Phosphatase, phosphoprotein phosphatase activity (EC 3.1.3.55)
References, PMID: 17066080

Participating genes (7): A0A0R4IE41, csnk2a2b, csnk2b, ncapd2, ncapg, ncaph, smc2